Butanoate metabolism in Natranaerobius thermophilus JW NM WN LF
Subsystem of EMBL GEMs Natranaerobius thermophilus JW NM WN LF, a genome-scale metabolic model of Natranaerobius thermophilus JW NM WN LF. It holds 4 reactions and 4 genes.
The model file names no subsystems; reactions are grouped by the subsystem or pathway that their identifiers have in BiGG, VMH, KEGG or MetaCyc, so a group may be only a fragment of its pathway.

1. R R  butanediol dehydrogenase (BTDD_RR), EC 1.1.1.4
   Nicotinamide adenine dinucleotide + R R 2 3 Butanediol <-> H+ + Nicotinamide adenine dinucleotide - reduced + R Acetoin  (cytosol)
   Genes: WP_041367414.1

2. Butyrate kinase (BUTKr), EC 2.7.2.7
   ATP + Butyrate (n-C4:0) -> ADP + Butanoyl phosphate  (cytosol)
   Genes: WP_012448122.1 or WP_012449091.1

3. Phosphate butyryltransferase (PBUTT), EC 2.3.1.19
   Butanoyl-CoA + Phosphate <-> Coenzyme A + Butanoyl phosphate  (cytosol)
   Genes: WP_012448124.1

4. HCO3 equilibration reaction (HCO3E), EC 4.2.1.1
   CO2 + H2O <-> H+ + Bicarbonate  (cytosol)
   Genes: none (spontaneous)